Glutathione metabolism in Paenibacillus elgii

Class: Sulfur metabolism. Proteins placed by automatic annotation (unreviewed entries).

Member: gamma-glutamyltransferase (EC 2.3.2.2); glutathione gamma-glutamate hydrolase (EC 3.4.19.13). Genes: AV654_05915 (A0A165PE96)
  an N-terminal (5-L-glutamyl)-[peptide] + an alpha-amino acid = 5-L-glutamyl amino acid + an N-terminal L-alpha-aminoacyl-[peptide] [RHEA:23904]
  an S-substituted glutathione + H2O = an S-substituted L-cysteinylglycine + L-glutamate [RHEA:59468]
  glutathione + H2O = L-cysteinylglycine + L-glutamate [RHEA:28807]
